External stimuli response > temperature > cold response > ICE-CBF cold acclimation transcriptional cascade > transcription factor (CBF/DREB1)
Gossypium hirsutum, MapMan bin assignment (PLAZA 5.0)

Identifier: 26.4.3.4.2
Parent bin: External stimuli response > temperature > cold response > ICE-CBF cold acclimation transcriptional cascade

Genes assigned to this bin (8):
- Gohir.A09G039300
- Gohir.D12G261800
- Gohir.A11G009200
- Gohir.D03G154600
- Gohir.D09G040400
- Gohir.A12G260900
- Gohir.D11G008500
- Gohir.A03G015602
